Chloroalkane and chloroalkene degradation - Citrobacter arsenatis
KEGG pathway cars00625
Organism: Citrobacter arsenatis (Prokaryotes > Bacteria > Enterobacteria > Citrobacter)
Projected from a reference pathway through KEGG orthologs, so not all of it need apply to this organism.
Class: Metabolism > Xenobiotics biodegradation and metabolism

Reactions:
* trans-3-Chloro-2-propene-1-ol => trans-3-Chloroallyl aldehyde. trans-3-Chloro-2-propene-1-ol + NAD+ <=> trans-3-Chloroallyl aldehyde + NADH + H+ (R05233, EC 1.1.1.1). Catalysed by S-(hydroxymethyl)glutathione dehydrogenase / alcohol dehydrogenase: E1B03_13780; acetaldehyde dehydrogenase / alcohol dehydrogenase: adhE (E1B03_14790); alcohol dehydrogenase: yiaY (E1B03_25415).
* cis-3-Chloro-2-propene-1-ol => cis-3-Chloroallyl aldehyde. cis-3-Chloro-2-propene-1-ol + NAD+ <=> cis-3-Chloroallyl aldehyde + NADH + H+ (R05234, EC 1.1.1.1). Catalysed by S-(hydroxymethyl)glutathione dehydrogenase / alcohol dehydrogenase: E1B03_13780; acetaldehyde dehydrogenase / alcohol dehydrogenase: adhE; alcohol dehydrogenase: yiaY.
